MapMan bin: Phytohormone action > abscisic acid > biosynthesis > neoxanthin biosynthesis cofactor (NXD1)
Species: Lotus japonicus
Database: MapMan bin assignment (MapMan store resource 543)
Identifier: 11.1.1.3
Parent bin: Phytohormone action > abscisic acid > biosynthesis

Genes assigned to this bin (1):
- lotjagi3g1v0304700
